Glutamate metabolism in Anaerobacillus arseniciselenatis DSM 15340
Subsystem of EMBL GEMs Anaerobacillus arseniciselenatis DSM 15340, a genome-scale metabolic model of Anaerobacillus arseniciselenatis DSM 15340. It holds 4 reactions and 6 genes.
The model file names no subsystems; reactions are grouped by the subsystem or pathway that their identifiers have in BiGG, VMH, KEGG or MetaCyc, so a group may be only a fragment of its pathway.

reaction | equation | compartment | EC | gene rule | PMID
GLNS: Glutamine synthetase | ATP + L-Glutamate + Ammonium → ADP + L-Glutamine + H+ + Phosphate | cytosol | 6.3.1.2 | WP_071314379.1 | -
GLUN: Glutaminase | L-Glutamine + H2O → L-Glutamate + Ammonium | cytosol | 6.3.5.5 | WP_071314151.1 | -
GLUDxi: Glutamate dehydrogenase  NAD | L-Glutamate + H2O + Nicotinamide adenine dinucleotide → 2-Oxoglutarate + H+ + Nicotinamide adenine dinucleotide - reduced + Ammonium | cytosol | 1.4.1.4 | WP_071311804.1 or WP_071314567.1 or WP_084031612.1 | -
GLUDy: Glutamate dehydrogenase (NADP) | L-Glutamate + H2O + Nicotinamide adenine dinucleotide phosphate ⇌ 2-Oxoglutarate + H+ + Nicotinamide adenine dinucleotide phosphate - reduced + Ammonium | cytosol | 1.4.1.4 | WP_071311552.1 or WP_071314567.1 | -

Genes: WP_071314379.1, WP_071311804.1, WP_071314567.1, WP_084031612.1, WP_071311552.1, WP_071314151.1